Novobiocin biosynthesis - Streptomyces pactum
KEGG pathway spac00401
Organism: Streptomyces pactum (Prokaryotes > Bacteria > Actinomycetota > Streptomyces)
Genes are placed on KEGG's reference pathway by orthology. The organism may not use every step.
Class: Metabolism > Biosynthesis of other secondary metabolites

Reactions:
  L-Tyrosine <=> 3-(4-Hydroxyphenyl)pyruvate. L-Tyrosine + 2-Oxoglutarate <=> 3-(4-Hydroxyphenyl)pyruvate + L-Glutamate (R00734, EC 2.6.1.1, 2.6.1.9). Catalysed by aspartate aminotransferase: B1H29_15220; histidinol-phosphate aminotransferase: B1H29_18880, B1H29_27105, B1H29_28185.
  Prephenate => 3-(4-Hydroxyphenyl)pyruvate. Prephenate + NAD+ <=> 3-(4-Hydroxyphenyl)pyruvate + CO2 + NADH + H+ (R01728, EC 1.3.1.12). Catalysed by prephenate dehydrogenase: B1H29_28735.
